Pathway: Starch and sucrose metabolism - Dietzia kunjamensis
KEGG pathway dkn00500
Organism: Dietzia kunjamensis (Prokaryotes > Bacteria > Actinomycetota > Dietzia)
Genes are placed on KEGG's reference pathway by orthology. The organism may not use every step.
Class: Metabolism > Carbohydrate metabolism

Trehalose biosynthesis, D-glucose-1P => trehalose (module M00565, partly present)
Step 1: D-Glucose 1-phosphate => ADP-glucose. ATP + D-Glucose 1-phosphate <=> Diphosphate + ADP-glucose (R00948, EC 2.7.7.27). Catalysed by glucose-1-phosphate adenylyltransferase: glgC (NHB83_09440), NHB83_09570.
Step 2: ADP-glucose => Amylose. Reaction R02421. No gene is listed for this step.
Step 3: Amylose <=> Starch (R02110, EC 2.4.1.18). Catalysed by 1,4-alpha-glucan branching enzyme: glgB (NHB83_09150).
Step 4: Starch => Maltodextrin. Starch + n H2O <=> (n+1) Maltodextrin (R11261, EC 3.2.1.68). Catalysed by isoamylase: glgX (NHB83_06365).
Step 5: Maltodextrin <=> 1-alpha-D-[(1->4)-alpha-D-Glucosyl](n-1)-alpha-D-glucopyranoside (R01824, EC 5.4.99.15). Catalysed by (1->4)-alpha-D-glucan 1-alpha-D-glucosylmutase: treY (NHB83_06360).
Step 6: 1-alpha-D-[(1->4)-alpha-D-Glucosyl](n-1)-alpha-D-glucopyranoside => alpha,alpha-Trehalose. 1-alpha-D-[(1->4)-alpha-D-Glucosyl](n-1)-alpha-D-glucopyranoside + H2O <=> alpha,alpha-Trehalose + Maltodextrin (R11256, EC 3.2.1.141). Catalysed by maltooligosyltrehalose trehalohydrolase: treZ (NHB83_06330).

Further reactions
  D-Glucose 1-phosphate => UDP-glucose. UTP + D-Glucose 1-phosphate <=> Diphosphate + UDP-glucose (R00289, EC 2.7.7.9). Catalysed by UTP--glucose-1-phosphate uridylyltransferase: NHB83_11210.
  Starch => D-Glucose 1-phosphate. Starch + Orthophosphate <=> Amylose + D-Glucose 1-phosphate (R02111, EC 2.4.1.1). Catalysed by 4-alpha-glucanotransferase: malQ (NHB83_03665).
  alpha,alpha-Trehalose => D-Glucose + beta-D-Glucose 1-phosphate. alpha,alpha-Trehalose + Orthophosphate <=> D-Glucose + beta-D-Glucose 1-phosphate (R02727, EC 2.4.1.64). Catalysed by alpha,alpha-trehalose phosphorylase: NHB83_14075.
  D-Glucose 6-phosphate <=> D-Fructose 6-phosphate (R00771, EC 5.3.1.9). Catalysed by glucose-6-phosphate isomerase: pgi (NHB83_11420).
  UDP-glucose + D-Glucose 6-phosphate => alpha,alpha'-Trehalose 6-phosphate. UDP-glucose + alpha-D-Glucose 6-phosphate <=> UDP + alpha,alpha'-Trehalose 6-phosphate (R02737, EC 2.4.1.15). Catalysed by trehalose 6-phosphate synthase: NHB83_03315.
  alpha,alpha'-Trehalose 6-phosphate => alpha,alpha-Trehalose. alpha,alpha'-Trehalose 6-phosphate + H2O <=> alpha,alpha-Trehalose + Orthophosphate (R02778, EC 3.1.3.12). Catalysed by trehalose 6-phosphate phosphatase: otsB (NHB83_02775).
  D-Glucose 1-phosphate + ADP-glucose => alpha-Maltose 1-phosphate. ADP-glucose + D-Glucose 1-phosphate <=> ADP + alpha-Maltose 1-phosphate (R11530, EC 2.4.1.342). Catalysed by alpha-maltose-1-phosphate synthase: glgA (NHB83_09445).
  alpha-Maltose 1-phosphate => Amylose. alpha-Maltose 1-phosphate + Amylose(n) <=> Orthophosphate + Amylose(n+2) (R09994, EC 2.4.99.16). Catalysed by starch synthase (maltosyl-transferring): NHB83_09145.
  Cellobiose => D-Glucose. Cellobiose + H2O <=> 2 D-Glucose (R00306, EC 3.2.1.21). Catalysed by beta-glucosidase: NHB83_10135.
  Cellodextrin => Cellobiose + D-Glucose. Cellodextrin + (n-2) H2O <=> (n-2) D-Glucose + Cellobiose (R02887, EC 3.2.1.21). Catalysed by beta-glucosidase: NHB83_10135.
  Starch <=> Dextrin + Maltose (R02112, EC 3.2.1.1). Catalysed by maltose alpha-D-glucosyltransferase / alpha-amylase: treS (NHB83_02900).
  Maltose => D-Glucose. Maltose + H2O <=> 2 D-Glucose (R00028, EC 3.2.1.20). Catalysed by alpha-glucosidase: NHB83_05090.
  Maltose <=> alpha,alpha-Trehalose (R01557, EC 5.4.99.16). Catalysed by maltose alpha-D-glucosyltransferase / alpha-amylase: treS.
  Maltose => D-Glucose + Amylose. Amylose + n D-Glucose <=> n Maltose (R05196, EC 2.4.1.25). Catalysed by 4-alpha-glucanotransferase: malQ.
  Maltose => alpha-Maltose 1-phosphate. ATP + Maltose <=> ADP + alpha-Maltose 1-phosphate (R09945, EC 2.7.1.175). Catalysed by maltokinase: NHB83_02895.
  Maltodextrin => Maltose. Maltodextrin + H2O <=> Maltose (R11262, EC 3.2.1.1). Catalysed by maltose alpha-D-glucosyltransferase / alpha-amylase: treS.
  Sucrose => D-Glucose + D-Fructose. Sucrose + H2O <=> D-Fructose + D-Glucose (R00801, EC 3.2.1.20). Catalysed by alpha-glucosidase: NHB83_05090.
  beta-D-Glucoside => D-Glucose. beta-D-Glucoside + H2O <=> D-Glucose + ROH (R03527, EC 3.2.1.21). Catalysed by beta-glucosidase: NHB83_10135.
